EMBL GEMs Actinomadura formosensis NBRC 14204: Aromatic Compounds Degradation, B Ketoadipate pathway
Organism: Actinomadura formosensis NBRC 14204
8 reactions and 5 genes.
The model file names no subsystems; reactions are grouped by the subsystem or pathway that their identifiers have in BiGG, VMH, KEGG or MetaCyc, so a group may be only a fragment of its pathway.

reaction | equation | compartment | EC | gene rule | PMID
BZ12DOX: Benzoate 1,2-dioxygenase | H+ + Nicotinamide adenine dinucleotide - reduced + O2 + Benzoate => Nicotinamide adenine dinucleotide + Cis-1,2-Dihydroxycyclohexa-3,5-diene-1-carboxylate | cytosol | 1.14.12.10 | - | -
BZDIOLDH: 1,2-dihydrodihydroxybenzoate dehydrogenase | Nicotinamide adenine dinucleotide + Cis-1,2-Dihydroxycyclohexa-3,5-diene-1-carboxylate => CO2 + Nicotinamide adenine dinucleotide - reduced + Catechol | cytosol | 1.3.1.25 | WP_067799516.1 | -
VNTDM: Vanillateoxygen oxidoreductase  demethylating | H+ + Nicotinamide adenine dinucleotide - reduced + O2 + Vanillate => Formaldehyde + H2O + Nicotinamide adenine dinucleotide + 3,4-Dihydroxybenzoate | cytosol | 1.14.13.82 | WP_067794638.1 and WP_084262967.1 | -
PCADYOX: Protocatechuate 3 4 dioxygenase | O2 + 3,4-Dihydroxybenzoate => 2 H+ + Cis,cis-Butadiene-1,2,4-tricarboxylate | cytosol | 1.13.11.3 | - | -
MUCCY_kt: MUCCY kt | H+ + Cis,cis-Butadiene-1,2,4-tricarboxylate => 4-Carboxymuconolactone | cytosol | 5.5.1.2 | - | -
4CMLCL_kt: 4CMLCL kt | H+ + 4-Carboxymuconolactone => CO2 + 5-Oxo-4,5-dihydrofuran-2-acetate | cytosol | 4.1.1.44 | - | -
OXOAEL: 3-oxoadipate enol-lactone hydrolase | H2O + 5-Oxo-4,5-dihydrofuran-2-acetate => H+ + 3-Oxoadipate | cytosol | 3.1.1.24 | WP_067802255.1 or WP_084262297.1 | -
3OADPCOAT: 3-oxoadipate CoA-transferase | Succinyl-CoA + 3-Oxoadipate => 3-Oxoadipyl-CoA + Succinate | cytosol | 2.8.3.6 | - | -

Genes: WP_067799516.1, WP_067802255.1, WP_084262297.1, WP_067794638.1, WP_084262967.1